Glycerolipid metabolism in Citrobacter braakii
Subsystem of Citrobacter_braakii_strain_FDAARGOS_638_strain_Not_applicable_SEED_model (emmamglass/reconstructor), a genome-scale metabolic model of Citrobacter braakii. It holds 7 reactions and 15 genes.
The model file names no subsystems; reactions are grouped by the subsystem or pathway that their identifiers have in BiGG, VMH, KEGG or MetaCyc, so a group may be only a fragment of its pathway.

reaction | equation | compartment | EC | gene rule | PMID
rxn00762_c0: glycerol NAD plus 2 oxidoreductase | NAD + Glycerol <-> NADH + H+ + Glycerone | cytosol_0 | 1.1.1.6 | (fig|57706.84.peg.611 or fig|57706.84.peg.1512) or (fig|57706.84.peg.611 or fig|57706.84.peg.1512) | -
rxn00744_c0: ATP:glycerone phosphotransferase | ATP + Glycerone <-> ADP + H+ + Glycerone-phosphate | cytosol_0 | 2.7.1.29 | fig|57706.84.peg.614 | -
rxn00768_c0: glycerol hydro lyase 3 hydroxypropanal forming | Glycerol -> H2O + 3-Hydroxypropanal | cytosol_0 | 4.2.1.30 | fig|57706.84.peg.604 or fig|57706.84.peg.605 or fig|57706.84.peg.603 | -
rxn02235_c0: propane-1,3-diol:NAD+ 1-oxidoreductase | NAD + 1,3-Propanediol <-> NADH + H+ + 3-Hydroxypropanal | cytosol_0 | 1.1.1.202 | fig|57706.84.peg.607 or fig|57706.84.peg.607 | -
rxn00615_c0: ATP:glycerol 3-phosphotransferase | ATP + Glycerol <-> ADP + H+ + Glycerol-3-phosphate | cytosol_0 | 2.7.1.30 | fig|57706.84.peg.1485 | -
rxn00763_c0: Glycerol:NAD+ oxidoreductase | NAD + Glycerol <-> NADH + H+ + D-Glyceraldehyde | cytosol_0 | 1.1.1.-, 1.1.1.1, 1.1.1.21 | fig|57706.84.peg.3613 or fig|57706.84.peg.1886 or fig|57706.84.peg.3816 or fig|57706.84.peg.1134 or fig|57706.84.peg.3965 or fig|57706.84.peg.3456 | -
rxn11609_c0: Digalactosyl-diacylglycerol galactohydrolase | H2O + DGDG <-> Galactose + MGDG | cytosol_0 | 3.2.1.22 | fig|57706.84.peg.2332 | -